DNA replication in Lachnellula occidentalis

Class: Genetic information processing. Proteins placed by automatic annotation (unreviewed entries).

Member: ribonucleoside-diphosphate reductase (EC 1.17.4.1). Genes: rnr-1 (LOCC1_G007247, A0A8H8RPG3)
  a 2'-deoxyribonucleoside 5'-diphosphate + [thioredoxin]-disulfide + H2O = a ribonucleoside 5'-diphosphate + [thioredoxin]-dithiol [RHEA:23252]
